XMP biosynthesis via de novo pathway in Catonella morbi ATCC 51271

Class: Purine metabolism. Proteins placed by automatic annotation (unreviewed entries).

Sub-pathway: XMP from IMP
Step 1 of 1: IMP dehydrogenase (EC 1.1.1.205). Genes: guaB (GCWU0000282_000526, V2XPU0)
  IMP + NAD(+) + H2O = XMP + NADH + H(+) [RHEA:11708]
